Organism: Lupinus albus
Source: MapMan bin assignment (PLAZA 5.0)

Genes assigned to this bin (2):
- Lalb_Chr07g0181861
- Lalb_Chr13g0298771

MapMan bin: Amino acid metabolism > degradation > branched-chain amino acid > branched-chain alpha-keto acid dehydrogenase complex > dihydrolipoamide dehydrogenase component E3
Identifier: 4.2.7.2.3
Parent bin: Amino acid metabolism > degradation > branched-chain amino acid > branched-chain alpha-keto acid dehydrogenase complex
